Tricarboxylic acid cycle in Acinetobacter genomosp. 33YU

Class: Carbohydrate metabolism. Proteins placed by automatic annotation (unreviewed entries).

Sub-pathway: succinate from succinyl-CoA (ligase route)
Step 1 of 1: succinate--CoA ligase (ADP-forming) (EC 6.2.1.5); succinate--CoA ligase (GDP-forming) (EC 6.2.1.4). Genes: sucD (AC058_03940, A0A1V2V0T8), sucC (AC058_03945, A0A1V2V8T2)
  succinate + ATP + CoA = succinyl-CoA + ADP + phosphate [RHEA:17661]
  GTP + succinate + CoA = succinyl-CoA + GDP + phosphate [RHEA:22120]

Sub-pathway: fumarate from succinate (eukaryal route)
Step 1 of 1: succinate dehydrogenase (EC 1.3.5.1). Genes: AC058_03970 (A0A1V2V0J7)
  a quinone + succinate = fumarate + a quinol [RHEA:40523]

Sub-pathway: (S)-malate from fumarate
Step 1 of 1: fumarate hydratase (EC 4.2.1.2). Genes: fumC (AC058_09915, A0A1V2UVU2)
  (S)-malate = fumarate + H2O [RHEA:12460]

Sub-pathway: oxaloacetate from (S)-malate (quinone route)
Step 1 of 1: malate dehydrogenase (quinone) (EC 1.1.5.4). Genes: mqo (AC058_17545, A0A1V2UQR7)
  (S)-malate + a quinone = a quinol + oxaloacetate [RHEA:46012]

Sub-pathway: isocitrate from oxaloacetate
Step 1 of 2: citrate synthase (unknown stereospecificity) (EC 2.3.3.16); citrate (Si)-synthase (EC 2.3.3.1). Genes: gltA (AC058_03985, A0A1V2V9J2)
  oxaloacetate + acetyl-CoA + H2O = citrate + CoA + H(+) [RHEA:16845]
Step 1 of 2: citrate synthase (unknown stereospecificity) (EC 2.3.3.16); citrate (Si)-synthase (EC 2.3.3.1); 2-methylcitrate synthase (EC 2.3.3.5). Genes: AC058_14135 (A0A1V2UU29)
  oxaloacetate + acetyl-CoA + H2O = citrate + CoA + H(+) [RHEA:16845]
  propanoyl-CoA + oxaloacetate + H2O = (2S,3S)-2-methylcitrate + CoA + H(+) [RHEA:23780]
Step 2 of 2: aconitate hydratase (EC 4.2.1.3). Genes: AC058_07670 (A0A1V2UYZ7)
  citrate = D-threo-isocitrate [RHEA:10336]
Step 2 of 2: aconitate hydratase (EC 4.2.1.3); 2-methylisocitrate dehydratase (EC 4.2.1.99). Genes: AC058_10590 (A0A1V2UX72)
  citrate = D-threo-isocitrate [RHEA:10336]
  (2S,3R)-3-hydroxybutane-1,2,3-tricarboxylate = 2-methyl-cis-aconitate + H2O [RHEA:17941]

Not placed at a step:
Other members. Genes: AC058_03975 (A0A1V2V0J4)
